Efferocytosis - Sinorhizobium terangae
KEGG pathway steg04148
Organism: Sinorhizobium terangae (Prokaryotes > Bacteria > Alphaproteobacteria > Sinorhizobium)
Derived from the reference map by orthology, which does not show that the pathway is active here.
Class: Cellular Processes > Transport and catabolism

## Genes
  rocF (QA637_15265): arginase [K01476; EC 3.5.3.1]
  odc2 (QA637_14575): ornithine/lysine decarboxylase [K01581; EC 4.1.1.17]
  petA (QA637_07690): ubiquinol-cytochrome c reductase iron-sulfur subunit [K00411; EC 7.1.1.8]
  petA (QA637_26750): ubiquinol-cytochrome c reductase iron-sulfur subunit [K00411; EC 7.1.1.8]
